Target: A6HLW4
Organism: Rattus norvegicus (translated from human by orthology)
Identifier: A6HLW4

Regulation collected from pathway and interaction resources:
A0A0G2JSI8 regulates transcription of A6HLW4 [HTRIdb; PMID 20610535]